Butanoate metabolism - Chenggangzhangella methanolivorans
KEGG pathway cmet00650
Organism: Chenggangzhangella methanolivorans (Prokaryotes > Bacteria > Alphaproteobacteria > Chenggangzhangella)
The steps and any description are KEGG's general ones. This genome's genes are matched to them by orthology.
Only part of this genome's gene assignments is listed here.
Class: Metabolism > Carbohydrate metabolism

Ketone body biosynthesis, acetyl-CoA => acetoacetate/3-hydroxybutyrate/acetone (module M00088, partly present)
1. Acetyl-CoA <=> Acetoacetyl-CoA. 2 Acetyl-CoA <=> CoA + Acetoacetyl-CoA (R00238, EC 2.3.1.9). Catalysed by acetyl-CoA C-acetyltransferase: K6K41_17695.
2. Acetoacetyl-CoA + Acetyl-CoA => (S)-3-Hydroxy-3-methylglutaryl-CoA. Reaction R01978.
3. (S)-3-Hydroxy-3-methylglutaryl-CoA => Acetoacetate + Acetyl-CoA. Reaction R01360.
4. Acetoacetate <=> (R)-3-Hydroxybutanoate. (R)-3-Hydroxybutanoate + NAD+ <=> Acetoacetate + NADH + H+ (R01361, EC 1.1.1.30). Catalysed by 3-hydroxybutyrate dehydrogenase: K6K41_05015, K6K41_11715.
5. From the product of step 3: Acetoacetate => Acetone. Acetoacetate <=> Acetone + CO2 (R01366, EC 4.1.1.4). Catalysed by acetoacetate decarboxylase: K6K41_05010.

Further reactions
* 4-Aminobutanoate <=> Succinate semialdehyde. 4-Aminobutanoate + Pyruvate <=> Succinate semialdehyde + L-Alanine (R10178, EC 2.6.1.96). Catalysed by 4-aminobutyrate---pyruvate transaminase: K6K41_00070.
* Acetoacetate => Acetoacetyl-CoA. ATP + Acetoacetate + CoA <=> AMP + Diphosphate + Acetoacetyl-CoA (R01357, EC 6.2.1.16). Catalysed by acetoacetyl-CoA synthetase: K6K41_14725.
* Succinate <=> Fumarate. Quinone + Succinate <=> Hydroquinone + Fumarate (R02164, EC 1.3.5.1). Catalysed by succinate dehydrogenase flavoprotein subunit: sdhA (K6K41_13760); succinate dehydrogenase iron-sulfur subunit: K6K41_13750; succinate dehydrogenase cytochrome b subunit: sdhC (K6K41_13770); succinate dehydrogenase membrane anchor subunit: sdhD (K6K41_13765).
* (R)-Malate <=> Pyruvate. (R)-Malate + NAD+ <=> Pyruvate + CO2 + NADH + H+ (R00215, EC 1.1.1.83). Catalysed by tartrate dehydrogenase/decarboxylase / D-malate dehydrogenase: K6K41_27645.
* Pyruvate => (S)-2-Acetolactate. (S)-2-Acetolactate + CO2 <=> 2 Pyruvate (R00226, EC 2.2.1.6). Catalysed by acetolactate synthase I/II/III large subunit: K6K41_04050, K6K41_11435.
* Diacetyl => (S)-Acetoin. Diacetyl + NADH + H+ <=> (S)-Acetoin + NAD+ (R09078, EC 1.1.1.304). Catalysed by meso-butanediol dehydrogenase / (S,S)-butanediol dehydrogenase / diacetyl reductase: K6K41_13150.
* (S)-Acetoin <=> (S,S)-Butane-2,3-diol. (S,S)-Butane-2,3-diol + NAD+ <=> (S)-Acetoin + NADH + H+ (R03707, EC 1.1.1.76). Catalysed by meso-butanediol dehydrogenase / (S,S)-butanediol dehydrogenase / diacetyl reductase: K6K41_13150.
* Crotonoyl-CoA <=> (S)-3-Hydroxybutanoyl-CoA. (S)-3-Hydroxybutanoyl-CoA <=> Crotonoyl-CoA + H2O (R03026, EC 4.2.1.17). Catalysed by enoyl-CoA hydratase: K6K41_14160.
* (R)-3-Hydroxybutanoyl-CoA <=> Acetoacetyl-CoA. (R)-3-Hydroxybutanoyl-CoA + NADP+ <=> Acetoacetyl-CoA + NADPH + H+ (R01977, EC 1.1.1.36). Catalysed by acetoacetyl-CoA reductase: phbB (K6K41_17690).
* (R)-3-Hydroxybutanoyl-CoA <=> Crotonoyl-CoA. (R)-3-Hydroxybutanoyl-CoA <=> Crotonoyl-CoA + H2O (R03027, EC 4.2.1.55). Catalysed by 3-hydroxybutyryl-CoA dehydratase: K6K41_09035.
* meso-2,3-Butanediol <=> (R)-Acetoin. meso-2,3-Butanediol + NAD+ <=> (R)-Acetoin + NADH + H+ (R10505, EC 1.1.1.-). Catalysed by meso-butanediol dehydrogenase / (S,S)-butanediol dehydrogenase / diacetyl reductase: K6K41_13150.
